LPS core biosynthesis in Alcanivorax hongdengensis A-11-3

Class: Bacterial outer membrane biogenesis. Proteins placed by automatic annotation (unreviewed entries).

Member: D-glycero-beta-D-manno-heptose-7-phosphate kinase (EC 2.7.1.167); D-glycero-beta-D-manno-heptose 1-phosphate adenylyltransferase (EC 2.7.7.70). Genes: hldE (A11A3_03679, L0WEJ5)
  D-glycero-beta-D-manno-heptose 7-phosphate + ATP = D-glycero-beta-D-manno-heptose 1,7-bisphosphate + ADP + H(+) [RHEA:27473]
  D-glycero-beta-D-manno-heptose 1-phosphate + ATP + H(+) = ADP-D-glycero-beta-D-manno-heptose + diphosphate [RHEA:27465]
Member: lipid IVA 3-deoxy-D-manno-octulosonic acid transferase (EC 2.4.99.12). Genes: A11A3_00955 (L0WH28)
  lipid IVA (E. coli) + CMP-3-deoxy-beta-D-manno-octulosonate = alpha-Kdo-(2->6)-lipid IVA (E. coli) + CMP + H(+) [RHEA:28066]
Other members. Genes: A11A3_03729 (L0WEK5)
